Organism: Babesia microti strain RI. Proteins placed by automatic annotation (unreviewed entries).

Other members. Genes: BMR1_01G02540 (I7IPI6), BmR1_04g07285 (I7ISH7), BmR1_04g07555 (I7ISK7), BMR1_03g03875 (A0A0K3ASC3), BMR1_01G03020 (A0A1N6LX38), BmR1_04g06605 (A0A1N6LXT0), BMR1_02g03740 (A0A1R4AAZ8), BMR1_03g01940 (A0A1R4ABT7), BMR1_03g04257 (A0A1R4ACC6), BMR1_03g04770 (A0A1R4ACH6)

Pathway: protein ubiquitination (protein modification) in Babesia microti strain RI.
